Target: Mfsd8
Organism: Rattus norvegicus (translated from human by orthology)
Identifier: A0A8I6ANA0

Regulation collected from pathway and interaction resources:
Foxp3 regulates transcription of Mfsd8 [HTRIdb; PMID 20554955]